Organism: Sphingomonas suaedae. Proteins placed by automatic annotation (unreviewed entries).

Sub-pathway: L-homocysteine from O-succinyl-L-homoserine
Step 1 of 1. Genes: metZ (FPZ54_10190, A0A518RFW7)
  O-succinyl-L-homoserine + hydrogen sulfide = L-homocysteine + succinate [RHEA:27826]

Sub-pathway: L-homoserine from L-aspartate
Step 1 of 3: aspartate kinase (EC 2.7.2.4). Genes: FPZ54_17550 (A0A518RJK9)
  L-aspartate + ATP = 4-phospho-L-aspartate + ADP [RHEA:23776]
Step 2 of 3: aspartate-semialdehyde dehydrogenase (EC 1.2.1.11). Genes: asd (FPZ54_01555, A0A518RBQ3)
  L-aspartate 4-semialdehyde + phosphate + NADP(+) = 4-phospho-L-aspartate + NADPH + H(+) [RHEA:24284]

Sub-pathway: O-acetyl-L-homoserine from L-homoserine
Step 1 of 1: homoserine O-acetyltransferase (EC 2.3.1.31). Genes: metXA (FPZ54_15535, A0A518RIH4)
  L-homoserine + acetyl-CoA = O-acetyl-L-homoserine + CoA [RHEA:13701]

Not placed at a step:
Other members. Genes: FPZ54_18235 (A0A518RJY5)

Pathway: L-methionine biosynthesis via de novo pathway (amino-acid biosynthesis) in Sphingomonas suaedae.
